Pathway: Terpenoid backbone biosynthesis - Lachancea thermotolerans
KEGG pathway lth00900
Organism: Lachancea thermotolerans (Eukaryotes > Fungi > Ascomycetes > Saccharomycetes)
Derived from the reference map by orthology, which does not show that the pathway is active here.
Class: Metabolism > Metabolism of terpenoids and polyketides

[C5 isoprenoid biosynthesis, mevalonate pathway (module M00095, complete in this genome)]
1) Acetyl-CoA <=> Acetoacetyl-CoA. 2 Acetyl-CoA <=> CoA + Acetoacetyl-CoA (R00238, EC 2.3.1.9). Catalysed by acetyl-CoA C-acetyltransferase: KLTH0E11154g.
2) Acetoacetyl-CoA + Acetyl-CoA => (S)-3-Hydroxy-3-methylglutaryl-CoA. (S)-3-Hydroxy-3-methylglutaryl-CoA + CoA <=> Acetyl-CoA + H2O + Acetoacetyl-CoA (R01978, EC 2.3.3.10). Catalysed by hydroxymethylglutaryl-CoA synthase: KLTH0E16192g.
3) (S)-3-Hydroxy-3-methylglutaryl-CoA => (R)-Mevalonate. (R)-Mevalonate + CoA + 2 NADP+ <=> (S)-3-Hydroxy-3-methylglutaryl-CoA + 2 NADPH + 2 H+ (R02082, EC 1.1.1.34). Catalysed by hydroxymethylglutaryl-CoA reductase (NADPH): KLTH0D16786g.
4) (R)-Mevalonate => (R)-5-Phosphomevalonate. ATP + (R)-Mevalonate <=> ADP + (R)-5-Phosphomevalonate (R02245, EC 2.7.1.36). Catalysed by mevalonate kinase: KLTH0D12232g.
5) (R)-5-Phosphomevalonate => (R)-5-Diphosphomevalonate. ATP + (R)-5-Phosphomevalonate <=> ADP + (R)-5-Diphosphomevalonate (R03245, EC 2.7.4.2). Catalysed by phosphomevalonate kinase: KLTH0D12672g.
6) (R)-5-Diphosphomevalonate => Isopentenyl diphosphate. ATP + (R)-5-Diphosphomevalonate <=> ADP + Orthophosphate + Isopentenyl diphosphate + CO2 (R01121, EC 4.1.1.33). Catalysed by diphosphomevalonate decarboxylase: KLTH0A07238g.
7) Isopentenyl diphosphate <=> Dimethylallyl diphosphate (R01123, EC 5.3.3.2). Catalysed by isopentenyl-diphosphate Delta-isomerase: KLTH0D09658g.

[C10-C20 isoprenoid biosynthesis, non-plant eukaryotes (module M00367, complete in this genome)]
1) Dimethylallyl diphosphate + Isopentenyl diphosphate => Geranyl diphosphate. Dimethylallyl diphosphate + Isopentenyl diphosphate <=> Diphosphate + Geranyl diphosphate (R01658, EC 2.5.1.1). Catalysed by farnesyl diphosphate synthase: KLTH0F04642g; geranylgeranyl diphosphate synthase, type III: KLTH0E12430g.
2) Geranyl diphosphate + Isopentenyl diphosphate => trans,trans-Farnesyl diphosphate. Geranyl diphosphate + Isopentenyl diphosphate <=> Diphosphate + trans,trans-Farnesyl diphosphate (R02003, EC 2.5.1.10). Catalysed by farnesyl diphosphate synthase: KLTH0F04642g; geranylgeranyl diphosphate synthase, type III: KLTH0E12430g.
3) trans,trans-Farnesyl diphosphate + Isopentenyl diphosphate => Geranylgeranyl diphosphate. trans,trans-Farnesyl diphosphate + Isopentenyl diphosphate <=> Diphosphate + Geranylgeranyl diphosphate (R02061, EC 2.5.1.29). Catalysed by geranylgeranyl diphosphate synthase, type III: KLTH0E12430g.

[Further reactions]
trans,trans-Farnesyl diphosphate => ditrans,polycis-Polyprenyl diphosphate. trans,trans-Farnesyl diphosphate + n Isopentenyl diphosphate <=> ditrans,polycis-Polyprenyl diphosphate + n Diphosphate (R05556, EC 2.5.1.87). Catalysed by ditrans,polycis-polyprenyl diphosphate synthase: KLTH0D04906g, KLTH0G16390g; dehydrodolichyl diphosphate syntase complex subunit NUS1: KLTH0H02178g.
trans,trans-Farnesyl diphosphate => all-trans-Hexaprenyl diphosphate. trans,trans-Farnesyl diphosphate + 3 Isopentenyl diphosphate <=> all-trans-Hexaprenyl diphosphate + 3 Diphosphate (R09245, EC 2.5.1.83). Catalysed by hexaprenyl diphosphate synthase: KLTH0G16368g.
trans,trans-Farnesyl diphosphate => S-Farnesyl protein. trans,trans-Farnesyl diphosphate + Protein-cysteine <=> S-Farnesyl protein + Diphosphate (R09844, EC 2.5.1.58). Catalysed by protein farnesyltransferase subunit beta: KLTH0F10340g; protein farnesyltransferase/geranylgeranyltransferase type-1 subunit alpha: KLTH0C00660g.
S-Farnesyl protein => Protein C-terminal S-farnesyl-L-cysteine. S-Farnesyl protein + H2O <=> Protein C-terminal S-farnesyl-L-cysteine + Peptide (R09845, EC 3.4.24.84). Catalysed by STE24 endopeptidase: KLTH0E01298g; intramembrane prenyl-peptidase: KLTH0C04026g.
Protein C-terminal S-farnesyl-L-cysteine => Protein C-terminal S-farnesyl-L-cysteine methyl ester. S-Adenosyl-L-methionine + Protein C-terminal S-farnesyl-L-cysteine <=> S-Adenosyl-L-homocysteine + Protein C-terminal S-farnesyl-L-cysteine methyl ester (R04496, EC 2.1.1.100). Catalysed by protein-S-isoprenylcysteine O-methyltransferase: KLTH0G03234g.
Geranylgeranyl diphosphate => all-trans-Hexaprenyl diphosphate. Geranylgeranyl diphosphate + 2 Isopentenyl diphosphate <=> all-trans-Hexaprenyl diphosphate + 2 Diphosphate (R09246, EC 2.5.1.82). Catalysed by hexaprenyl diphosphate synthase: KLTH0G16368g.

[Modules complete in this genome]
C10-C20 isoprenoid biosynthesis, non-plant eukaryotes (M00367)
C5 isoprenoid biosynthesis, mevalonate pathway (M00095)
